MapMan bin: Carbohydrate metabolism > starch metabolism > biosynthesis > ADP-glucose pyrophosphorylase
Species: Panicum hallii
Database: MapMan bin assignment (PLAZA 5.0)
Identifier: 3.2.2.3
Parent bin: Carbohydrate metabolism > starch metabolism > biosynthesis

Genes assigned to this bin (6):
Pahal.9G098700, Pahal.6G152400, Pahal.2G216100, Pahal.3G166300, Pahal.2G080400, Pahal.5G233800
